DTTP biosynthesis in Acidomonas methanolica NBRC 104435

Class: Pyrimidine metabolism. Proteins placed by automatic annotation (unreviewed entries).

Member: thymidylate synthase (FAD) (EC 2.1.1.148). Genes: thyX (Amme_064_015, A0A023D6T6)
  dUMP + (6R)-5,10-methylene-5,6,7,8-tetrahydrofolate + NADPH + H(+) = dTMP + (6S)-5,6,7,8-tetrahydrofolate + NADP(+) [RHEA:29043]
